A KEGG organism pathway
Organism: Paludisphaera borealis (Prokaryotes > Bacteria > Planctomycetota > Paludisphaera)
Genes are placed on KEGG's reference pathway by orthology. The organism may not use every step.

[Reaction sequence 1 (genes listed for only part of it)]
(1) Sulfur-carrier protein => Adenylyl-[sulfur-carrier protein]. Reaction R07459. No gene is listed for this step.
(2) Adenylyl-[sulfur-carrier protein] => Thiocarboxy-[sulfur-carrier protein]. Reaction R07461. No gene is listed for this step.
(3) New starting compound: Glycine => Iminoglycine. Glycine + Oxygen <=> Iminoglycine + Hydrogen peroxide (R07463, EC 1.4.3.19). Catalysed by glycine oxidase: thiO (BSF38_00758).
(4) 1-Deoxy-D-xylulose 5-phosphate + Iminoglycine + Thiocarboxy-[sulfur-carrier protein] => 2-[(2R,5Z)-2-Carboxy-4-methylthiazol-5(2H)-ylidene]ethyl phosphate. 1-Deoxy-D-xylulose 5-phosphate + Iminoglycine + Thiocarboxy-[sulfur-carrier protein] <=> 2-[(2R,5Z)-2-Carboxy-4-methylthiazol-5(2H)-ylidene]ethyl phosphate + Sulfur-carrier protein + 2 H2O (R10247, EC 2.8.1.10). Catalysed by thiazole synthase: thiG (BSF38_04025).
(5) 2-[(2R,5Z)-2-Carboxy-4-methylthiazol-5(2H)-ylidene]ethyl phosphate => 2-(2-Carboxy-4-methylthiazol-5-yl)ethyl phosphate. Reaction R09977. No gene is listed for this step.
(6) New starting compound: Aminoimidazole ribotide => 4-Amino-2-methyl-5-(phosphooxymethyl)pyrimidine. Aminoimidazole ribotide + S-Adenosyl-L-methionine <=> 4-Amino-2-methyl-5-(phosphooxymethyl)pyrimidine + 5'-Deoxyadenosine + L-Methionine + Formate + CO (R03472, EC 4.1.99.17). Catalysed by phosphomethylpyrimidine synthase: thiC (BSF38_01472).
(7) 4-Amino-2-methyl-5-(phosphooxymethyl)pyrimidine => 4-Amino-5-hydroxymethyl-2-methylpyrimidine diphosphate. Reaction R04509. No gene is listed for this step.
(8) 4-Amino-5-hydroxymethyl-2-methylpyrimidine diphosphate + 2-(2-Carboxy-4-methylthiazol-5-yl)ethyl phosphate => Thiamin monophosphate. 4-Amino-5-hydroxymethyl-2-methylpyrimidine diphosphate + 2-(2-Carboxy-4-methylthiazol-5-yl)ethyl phosphate <=> Thiamin monophosphate + Diphosphate + CO2 (R10712, EC 2.5.1.3). Catalysed by thiamine-phosphate pyrophosphorylase: thiE (BSF38_05206).
(9) Thiamin monophosphate => Thiamin diphosphate. ATP + Thiamin monophosphate <=> ADP + Thiamin diphosphate (R00617, EC 2.7.4.16). Catalysed by thiamine-monophosphate kinase: thiL (BSF38_04964).

[Further reactions]
Thiamin monophosphate => Thiamine. Thiamin monophosphate + H2O <=> Thiamine + Orthophosphate (R02135, EC 3.1.3.1, 3.1.3.100). Catalysed by alkaline phosphatase: phoA_1 (BSF38_02993); ribosome biogenesis GTPase / thiamine phosphate phosphatase: rsgA (BSF38_02338).
4-Amino-5-hydroxymethyl-2-methylpyrimidine diphosphate + 4-Methyl-5-(2-phosphooxyethyl)thiazole => Thiamin monophosphate. 4-Amino-5-hydroxymethyl-2-methylpyrimidine diphosphate + 4-Methyl-5-(2-phosphooxyethyl)thiazole <=> Diphosphate + Thiamin monophosphate (R03223, EC 2.5.1.3). Catalysed by thiamine-phosphate pyrophosphorylase: thiE.
Thiamin diphosphate => Thiamin monophosphate. Thiamin diphosphate + H2O <=> Thiamin monophosphate + Orthophosphate (R00615, EC 3.6.1.-). Catalysed by ribosome biogenesis GTPase / thiamine phosphate phosphatase: rsgA.
Thiamin diphosphate => Thiamin triphosphate. Thiamin diphosphate + ADP <=> Thiamin triphosphate + AMP (R11319, EC 2.7.4.3). Catalysed by adenylate kinase: adk (BSF38_04182).
D-Glyceraldehyde 3-phosphate + Pyruvate => 1-Deoxy-D-xylulose 5-phosphate. Pyruvate + D-Glyceraldehyde 3-phosphate <=> 1-Deoxy-D-xylulose 5-phosphate + CO2 (R05636, EC 2.2.1.7). Catalysed by 1-deoxy-D-xylulose-5-phosphate synthase: dxs (BSF38_03626).
[Enzyme]-cysteine + L-Cysteine => [Enzyme]-S-sulfanylcysteine. [Enzyme]-cysteine + L-Cysteine <=> [Enzyme]-S-sulfanylcysteine + L-Alanine (R07460, EC 2.8.1.7). Catalysed by cysteine desulfurase: iscS (BSF38_04657), nifS (BSF38_03255).

The pathway described above: Thiamine metabolism - Paludisphaera borealis
KEGG pathway pbor00730
Class: Metabolism > Metabolism of cofactors and vitamins
